odd iso-branched-chain fatty acid biosynthesis in Paragemmobacter aquarius
Subsystem of Gemmobacter-aquarius (paromita98/RECONSTRUCTION-OF-GENOME-SCALE-METABOLIC-MODEL), a genome-scale metabolic model of Paragemmobacter aquarius. It holds 71 reactions and 15 genes.

1. L-Leucine:2-oxoglutarate aminotransferase (rxn00806_c0), EC 2.6.1.42
   2-Oxoglutarate + L-Leucine <=> L-Glutamate + 4MOP  (cytosol)
   Genes: NZ_CP028918_1_3520090_3519260

2. L-Valine:2-oxoglutarate aminotransferase (rxn00903_c0), EC 2.6.1.42
   2-Oxoglutarate + L-Valine <=> L-Glutamate + 3-Methyl-2-oxobutanoate  (cytosol)
   Genes: NZ_CP028918_1_3520090_3519260

3. L-Isoleucine:2-oxoglutarate aminotransferase (rxn01575_c0), EC 2.6.1.42
   2-Oxoglutarate + L-Isoleucine <=> L-Glutamate + 3MOP  (cytosol)
   Genes: NZ_CP028918_1_3520090_3519260

4. (S)-3-methyl-2-oxopentanoate:NAD+ 2-oxidoreductase (CoA-methylbutanoylating) (rxn02269_c0), EC 1.2.1.25
   NAD + CoA + 3MOP => CO2 + NADH + 2-Methylbutyryl-CoA  (cytosol)
   Genes: NZ_CP028918_1_1259404_1258487 or NZ_CP028918_1_2249053_2250015

5. 3-methyl-2-oxobutanoate:NAD+ oxidoreductase (CoA-mehtylpropanoylating) (rxn00899_c0), EC 1.2.1.25
   NAD + CoA + 3-Methyl-2-oxobutanoate => CO2 + NADH + Isobutyryl-CoA  (cytosol)
   Genes: NZ_CP028918_1_1259404_1258487 or NZ_CP028918_1_2249053_2250015

6. 4-methyl-2-oxopentanoate:NAD+ oxidoreductase (CoA-mehtylpropanoylating) (rxn01207_c0), EC 1.2.1.25
   NAD + CoA + 4MOP => CO2 + NADH + Isovaleryl-CoA  (cytosol)
   Genes: NZ_CP028918_1_1259404_1258487 or NZ_CP028918_1_2249053_2250015

7. Dodecanoyl-[acyl-carrier protein]:malonyl-CoA C-acyltransferase(decarboxylating, oxoacyl- and enoyl-reducing) (rxn05324_c0), EC 1.3.1.9
   H+ + NADH + (2E)-Dodecenoyl-[acp] => NAD + Dodecanoyl-ACP  (cytosol)
   Genes: NZ_CP028918_1_1545898_1545125 or NZ_CP028918_1_2648561_2649319 or NZ_CP028918_1_2679812_2681389 or NZ_CP028918_1_485631_487130

8. dodecanoyl-[acyl-carrier-protein]:malonyl-[acyl-carrier-protein] C-acyltransferase (decarboxylating) (rxn05345_c0), EC 2.3.1.179, 2.3.1.41
   H+ + Dodecanoyl-ACP + Malonyl-acyl-carrierprotein- => CO2 + 3-oxotetradecanoyl-acp + ACP  (cytosol)
   Genes: NZ_CP028918_1_1658668_1657700 or NZ_CP028918_1_1807571_1806372 or NZ_CP028918_1_2268821_2267562 or NZ_CP028918_1_2647274_2648494 or NZ_CP028918_1_2679812_2681389 or NZ_CP028918_1_485631_487130

9. (3R)-3-Hydroxytetradecanoyl-[acyl-carrier-protein]:NADP+ oxidoreductase (rxn05342_c0), EC 1.1.1.100
   NADP + HMA <=> H+ + NADPH + 3-oxotetradecanoyl-acp  (cytosol)
   Genes: NZ_CP028918_1_2271131_2270397 or NZ_CP028918_1_2679812_2681389 or NZ_CP028918_1_485631_487130

10. Dodecanoyl-[acyl-carrier-protein] hydrolase (rxn06556_c0), EC 3.1.2.21
   H2O + Dodecanoyl-ACP => H+ + ACP + ddca  (cytosol)
   Genes: NZ_CP028918_1_1860083_1857885 or NZ_CP028918_1_3041601_3039541

11. (3R)-3-Hydroxybutanoyl-[acyl-carrier-protein] hydro-lyase (rxn05329_c0), EC 4.2.1.59, 4.2.1.58, 4.2.1.60, 4.2.1.61
   (R)-3-Hydroxybutanoyl-[acyl-carrier protein] => H2O + But-2-enoyl-[acyl-carrier protein]  (cytosol)
   Genes: NZ_CP028918_1_2645518_2646021

12. Butyryl-[acyl-carrier protein]:malonyl-CoA C-acyltransferase(decarboxylating, oxoacyl- and enoyl-reducing) (rxn05322_c0), EC 1.3.1.9
   H+ + NADH + But-2-enoyl-[acyl-carrier protein] => NAD + Butyryl-ACP  (cytosol)
   Genes: NZ_CP028918_1_1545898_1545125 or NZ_CP028918_1_2648561_2649319 or NZ_CP028918_1_2679812_2681389 or NZ_CP028918_1_485631_487130

13. butyryl-[acyl-carrier protein]:malonyl-[acyl-carrier-protein] C-acyltransferase (decarboxylating) (rxn05346_c0), EC 2.3.1.179, 2.3.1.41
   H+ + Butyryl-ACP + Malonyl-acyl-carrierprotein- => CO2 + 3-Oxohexanoyl-[acp] + ACP  (cytosol)
   Genes: NZ_CP028918_1_1658668_1657700 or NZ_CP028918_1_1807571_1806372 or NZ_CP028918_1_2268821_2267562 or NZ_CP028918_1_2647274_2648494 or NZ_CP028918_1_2679812_2681389 or NZ_CP028918_1_485631_487130

14. (3R)-3-Hydroxyhexanoyl-[acyl-carrier-protein]:NADP+ oxidoreductase (rxn05337_c0), EC 1.1.1.100
   NADP + D-3-Hydroxyhexanoyl-[acp] <=> H+ + NADPH + 3-Oxohexanoyl-[acp]  (cytosol)
   Genes: NZ_CP028918_1_2271131_2270397 or NZ_CP028918_1_2679812_2681389 or NZ_CP028918_1_485631_487130

15. Butyryl-[acyl-carrier protein]:malonyl-CoA C-acyltransferase(decarboxylating, oxoacyl- and enoyl-reducing and thioester-hydrolysing) (rxn05353_c0), EC 1.3.1.39, 1.3.1.10
   H+ + NADPH + But-2-enoyl-[acyl-carrier protein] => NADP + Butyryl-ACP  (cytosol)
   Genes: NZ_CP028918_1_1545898_1545125

16. 3-hydroxyacyl-[acyl-carrier-protein] dehydratase (n-C4:0) (rxn07981_c0), EC 4.2.1.59, 4.2.1.58, 4.2.1.60, 4.2.1.61
   (R)-3-Hydroxyacyl-[acyl-carrier protein] <=> H2O + But-2-enoyl-[acyl-carrier protein]  (cytosol)
   Genes: NZ_CP028918_1_2645518_2646021

17. (3R)-3-Hydroxybutanoyl-[acyl-carrier-protein] hydro-lyase (rxn05330_c0), EC 4.2.1.59, 4.2.1.58, 4.2.1.60, 4.2.1.61
   D-3-Hydroxyhexanoyl-[acp] <=> H2O + (2E)-Hexenoyl-[acp]  (cytosol)
   Genes: NZ_CP028918_1_2645518_2646021 or NZ_CP028918_1_2679812_2681389 or NZ_CP028918_1_485631_487130

18. Hexanoyl-[acyl-carrier protein]:malonyl-CoA C-acyltransferase(decarboxylating, oxoacyl- and enoyl-reducing) (rxn05326_c0), EC 1.3.1.9
   H+ + NADH + (2E)-Hexenoyl-[acp] => NAD + Hexanoyl-ACP  (cytosol)
   Genes: NZ_CP028918_1_1545898_1545125 or NZ_CP028918_1_2648561_2649319 or NZ_CP028918_1_2679812_2681389 or NZ_CP028918_1_485631_487130

19. hexanoyl-[acyl-carrier protein]:malonyl-[acyl-carrier-protein] C-acyltransferase (decarboxylating) (rxn05350_c0), EC 2.3.1.179, 2.3.1.41
   H+ + Hexanoyl-ACP + Malonyl-acyl-carrierprotein- => CO2 + 3-oxooctanoyl-acp + ACP  (cytosol)
   Genes: NZ_CP028918_1_1658668_1657700 or NZ_CP028918_1_1807571_1806372 or NZ_CP028918_1_2268821_2267562 or NZ_CP028918_1_2647274_2648494 or NZ_CP028918_1_2679812_2681389 or NZ_CP028918_1_485631_487130

20. (3R)-3-Hydroxyoctanoyl-[acyl-carrier-protein]:NADP+ oxidoreductase (rxn05341_c0), EC 1.1.1.100
   NADP + (R)-3-Hydroxyoctanoyl-[acyl-carrier protein] <=> H+ + NADPH + 3-oxooctanoyl-acp  (cytosol)
   Genes: NZ_CP028918_1_2271131_2270397 or NZ_CP028918_1_2679812_2681389 or NZ_CP028918_1_485631_487130

21. Hexanoyl-[acyl-carrier protein]:oxoacyl- and enoyl-reducing and thioester-hydrolysing) (rxn05357_c0), EC 1.3.1.39, 1.3.1.10
   H+ + NADPH + (2E)-Hexenoyl-[acp] => NADP + Hexanoyl-ACP  (cytosol)
   Genes: NZ_CP028918_1_1545898_1545125 or NZ_CP028918_1_2679812_2681389 or NZ_CP028918_1_485631_487130

22. (3R)-3-Hydroxypalmitoyl-[acyl-carrier-protein] hydro-lyase (rxn05332_c0), EC 4.2.1.59, 4.2.1.58, 4.2.1.60, 4.2.1.61
   R-3-hydroxypalmitoyl-acyl-carrierprotein- <=> H2O + (2E)-Hexadecenoyl-[acp]  (cytosol)
   Genes: NZ_CP028918_1_2645518_2646021 or NZ_CP028918_1_2679812_2681389 or NZ_CP028918_1_485631_487130

23. Hexadecanoyl-[acyl-carrier protein]:malonyl-CoA C-acyltransferase(decarboxylating, oxoacyl- and enoyl-reducing) (rxn05328_c0), EC 1.3.1.9
   H+ + NADH + (2E)-Hexadecenoyl-[acp] => NAD + hexadecanoyl-acp  (cytosol)
   Genes: NZ_CP028918_1_1545898_1545125 or NZ_CP028918_1_2648561_2649319 or NZ_CP028918_1_2679812_2681389 or NZ_CP028918_1_485631_487130

24. Hexadecanoyl-[acyl-carrier protein:malonyl-CoA C-acyltransferase(decarboxylating, oxoacyl- and enoyl-reducing and thioester-hydrolysing) (rxn05354_c0), EC 1.3.1.39, 1.3.1.10
   H+ + NADPH + (2E)-Hexadecenoyl-[acp] => NADP + hexadecanoyl-acp  (cytosol)
   Genes: NZ_CP028918_1_1545898_1545125 or NZ_CP028918_1_2679812_2681389 or NZ_CP028918_1_485631_487130

25. trans hexadecenoyl-[acp] reductase (rxn08392_c0), EC 1.3.1.9
   H+ + NADH + (2E)-Hexadecenoyl-[acp] => NAD + Palmitoyl-ACP  (cytosol)
   Genes: NZ_CP028918_1_1545898_1545125 or NZ_CP028918_1_2648561_2649319

26. trans hexadecenoyl-[acp] reductase (NADPH, B-specific) (rxn08393_c0), EC 1.3.1.39, 1.3.1.10
   H+ + NADPH + (2E)-Hexadecenoyl-[acp] <=> NADP + Palmitoyl-ACP  (cytosol)
   Genes: NZ_CP028918_1_1545898_1545125

27. (3R)-3-Hydroxybutanoyl-[acyl-carrier-protein] hydro-lyase (rxn05334_c0), EC 4.2.1.59, 4.2.1.58, 4.2.1.60, 4.2.1.61
   (R)-3-Hydroxyoctanoyl-[acyl-carrier protein] => H2O + (2E)-Octenoyl-[acp]  (cytosol)
   Genes: NZ_CP028918_1_2645518_2646021 or NZ_CP028918_1_2679812_2681389 or NZ_CP028918_1_485631_487130

28. Octanoyl-[acyl-carrier protein]:malonyl-CoA C-acyltransferase(decarboxylating, oxoacyl- and enoyl-reducing) (rxn05325_c0), EC 1.3.1.9
   H+ + NADH + (2E)-Octenoyl-[acp] => NAD + Octanoyl-ACP  (cytosol)
   Genes: NZ_CP028918_1_1545898_1545125 or NZ_CP028918_1_2648561_2649319 or NZ_CP028918_1_2679812_2681389 or NZ_CP028918_1_485631_487130

29. Octanoyl-[acyl-carrier protein]:malonyl-[acyl-carrier-protein] C-acyltransferase (decarboxylating) (rxn05343_c0), EC 2.3.1.179, 2.3.1.41
   H+ + Octanoyl-ACP + Malonyl-acyl-carrierprotein- => CO2 + 3-oxodecanoyl-acp + ACP  (cytosol)
   Genes: NZ_CP028918_1_1658668_1657700 or NZ_CP028918_1_1807571_1806372 or NZ_CP028918_1_2268821_2267562 or NZ_CP028918_1_2647274_2648494 or NZ_CP028918_1_2679812_2681389 or NZ_CP028918_1_485631_487130

30. (3R)-3-Hydroxydecanoyl-[acyl-carrier-protein]:NADP+ oxidoreductase (rxn05338_c0), EC 1.1.1.100
   H+ + NADPH + 3-oxodecanoyl-acp => NADP + (R)-3-Hydroxydecanoyl-[acyl-carrier protein]  (cytosol)
   Genes: NZ_CP028918_1_2271131_2270397 or NZ_CP028918_1_2679812_2681389 or NZ_CP028918_1_485631_487130

31. (3R)-3-Hydroxybutanoyl-[acyl-carrier-protein] hydro-lyase (rxn05333_c0), EC 4.2.1.59, 4.2.1.58, 4.2.1.60, 4.2.1.61
   (R)-3-Hydroxydecanoyl-[acyl-carrier protein] <=> H2O + (2E)-Decenoyl-[acp]  (cytosol)
   Genes: NZ_CP028918_1_2645518_2646021 or NZ_CP028918_1_2679812_2681389 or NZ_CP028918_1_485631_487130

32. Decanoyl-[acyl-carrier protein]:malonyl-CoA C-acyltransferase(decarboxylating, oxoacyl- and enoyl-reducing) (rxn05327_c0), EC 1.3.1.9
   H+ + NADH + (2E)-Decenoyl-[acp] => NAD + Decanoyl-ACP  (cytosol)
   Genes: NZ_CP028918_1_1545898_1545125 or NZ_CP028918_1_2648561_2649319 or NZ_CP028918_1_2679812_2681389 or NZ_CP028918_1_485631_487130

33. Decanoyl-[acyl-carrier protein]:malonyl-[acyl-carrier-protein] C-acyltransferase (decarboxylating) (rxn05348_c0), EC 2.3.1.179, 2.3.1.41
   H+ + Decanoyl-ACP + Malonyl-acyl-carrierprotein- => CO2 + 3-oxododecanoyl-acp + ACP  (cytosol)
   Genes: NZ_CP028918_1_1658668_1657700 or NZ_CP028918_1_1807571_1806372 or NZ_CP028918_1_2268821_2267562 or NZ_CP028918_1_2647274_2648494 or NZ_CP028918_1_2679812_2681389 or NZ_CP028918_1_485631_487130

34. (3R)-3-Hydroxydodecanoyl-[acyl-carrier-protein]:NADP+ oxidoreductase (rxn05340_c0), EC 1.1.1.100
   NADP + D-3-Hydroxydodecanoyl-[acp] <=> H+ + NADPH + 3-oxododecanoyl-acp  (cytosol)
   Genes: NZ_CP028918_1_2271131_2270397 or NZ_CP028918_1_2679812_2681389 or NZ_CP028918_1_485631_487130

35. fatty-acyl-ACP hydrolase (rxn08433_c0), EC 3.1.2.14
   H2O + Decanoyl-ACP => H+ + ACP + Decanoate  (cytosol)

36. Decanoyl-[acyl-carrier protein]:malonyl-CoA C-acyltransferase(decarboxylating, oxoacyl- and enoyl-reducing and thioester-hydrolysing) (rxn05356_c0), EC 1.3.1.39, 1.3.1.10
   H+ + NADPH + (2E)-Decenoyl-[acp] => NADP + Decanoyl-ACP  (cytosol)
   Genes: NZ_CP028918_1_1545898_1545125 or NZ_CP028918_1_2679812_2681389 or NZ_CP028918_1_485631_487130

37. fatty-acyl-ACP hydrolase (rxn08438_c0), EC 3.1.2.14
   H2O + Octanoyl-ACP => H+ + ACP + octanoate  (cytosol)

38. Octanoyl-[acyl-carrier protein]:malonyl-CoA C-acyltransferase(decarboxylating, oxoacyl- and enoyl-reducing and thioester-hydrolysing) (rxn05352_c0), EC 1.3.1.39, 1.3.1.10
   H+ + NADPH + (2E)-Octenoyl-[acp] => NADP + Octanoyl-ACP  (cytosol)
   Genes: NZ_CP028918_1_1545898_1545125 or NZ_CP028918_1_2679812_2681389 or NZ_CP028918_1_485631_487130

39. (3R)-3-Hydroxypalmitoyl-[acyl-carrier-protein] hydro-lyase (rxn05335_c0), EC 4.2.1.59, 4.2.1.58, 4.2.1.60, 4.2.1.61
   HMA <=> H2O + (2E)-Tetradecenoyl-[acp]  (cytosol)
   Genes: NZ_CP028918_1_2645518_2646021 or NZ_CP028918_1_2679812_2681389 or NZ_CP028918_1_485631_487130

40. Tetradecanoyl-[acyl-carrier protein]:malonyl-CoA C-acyltransferase(decarboxylating, oxoacyl- and enoyl-reducing) (rxn05323_c0), EC 1.3.1.9
   H+ + NADH + (2E)-Tetradecenoyl-[acp] => NAD + Myristoyl-ACP  (cytosol)
   Genes: NZ_CP028918_1_1545898_1545125 or NZ_CP028918_1_2648561_2649319 or NZ_CP028918_1_2679812_2681389 or NZ_CP028918_1_485631_487130

41. Tetradecanoyl-[acyl-carrier protein]:malonyl-[acyl-carrier-protein] C-acyltransferase (decarboxylating) (rxn05344_c0), EC 2.3.1.179, 2.3.1.41
   H+ + Myristoyl-ACP + Malonyl-acyl-carrierprotein- => CO2 + 3-oxohexadecanoyl-acp + ACP  (cytosol)
   Genes: NZ_CP028918_1_1658668_1657700 or NZ_CP028918_1_1807571_1806372 or NZ_CP028918_1_2268821_2267562 or NZ_CP028918_1_2647274_2648494 or NZ_CP028918_1_2679812_2681389 or NZ_CP028918_1_485631_487130

42. (3R)-3-Hydroxypalmitoyl-[acyl-carrier-protein]:NADP+ oxidoreductase (rxn05336_c0), EC 1.1.1.100
   NADP + R-3-hydroxypalmitoyl-acyl-carrierprotein- <=> H+ + NADPH + 3-oxohexadecanoyl-acp  (cytosol)
   Genes: NZ_CP028918_1_2271131_2270397 or NZ_CP028918_1_2679812_2681389 or NZ_CP028918_1_485631_487130

43. fatty-acyl-ACP hydrolase (rxn08434_c0), EC 3.1.2.14
   H2O + Myristoyl-ACP => H+ + ACP + Myristic acid  (cytosol)

44. Tetradecanoyl-[acyl-carrier protein]:malonyl-CoA C-acyltransferase(decarboxylating, oxoacyl- and enoyl-reducing and thioester-hydrolysing) (rxn05351_c0), EC 1.3.1.39, 1.3.1.10
   H+ + NADPH + (2E)-Tetradecenoyl-[acp] => NADP + Myristoyl-ACP  (cytosol)
   Genes: NZ_CP028918_1_1545898_1545125 or NZ_CP028918_1_2679812_2681389 or NZ_CP028918_1_485631_487130

45. (3R)-3-Hydroxybutanoyl-[acyl-carrier protein]:NADP+ oxidoreductase (rxn05339_c0), EC 1.1.1.100
   NADP + (R)-3-Hydroxybutanoyl-[acyl-carrier protein] <=> H+ + NADPH + Acetoacetyl-ACP  (cytosol)
   Genes: NZ_CP028918_1_2271131_2270397 or NZ_CP028918_1_2679812_2681389 or NZ_CP028918_1_485631_487130

46. Acyl-[acyl-carrier-protein]:malonyl-[acyl-carrier-protein] C-acyltransferase (decarboxylating) (rxn05347_c0), EC 2.3.1.179, 2.3.1.41
   H+ + Malonyl-acyl-carrierprotein- + Acetyl-ACP => CO2 + Acetoacetyl-ACP + ACP  (cytosol)
   Genes: NZ_CP028918_1_1658668_1657700 or NZ_CP028918_1_1807571_1806372 or NZ_CP028918_1_2268821_2267562 or NZ_CP028918_1_2647274_2648494 or NZ_CP028918_1_2679812_2681389 or NZ_CP028918_1_485631_487130

47. Dodecanoyl-[acyl-carrier protein]: malonyl-CoA C-acyltransferase(decarboxylating, oxoacyl- and enoyl-reducing and thioester-hydrolysing) (rxn05355_c0), EC 1.3.1.39, 1.3.1.10
   H+ + NADPH + (2E)-Dodecenoyl-[acp] => NADP + Dodecanoyl-ACP  (cytosol)
   Genes: NZ_CP028918_1_1545898_1545125 or NZ_CP028918_1_2679812_2681389 or NZ_CP028918_1_485631_487130

48. acyl-[acyl-carrier-protein]:NAD+ oxidoreductase (rxn05994_c0), EC 1.3.1.9
   H+ + NADH + trans-2,3-Dehydroacyl-[acyl-carrier protein] => NAD + Acyl-[acyl-carrier protein]  (cytosol)
   Genes: NZ_CP028918_1_1545898_1545125 or NZ_CP028918_1_2648561_2649319

49. Acyl-[acyl-carrier protein]:NADP+ oxidoreductase (A-specific) (rxn05995_c0), EC 1.3.1.39, 1.3.1.10
   H+ + NADPH + trans-2,3-Dehydroacyl-[acyl-carrier protein] => NADP + Acyl-[acyl-carrier protein]  (cytosol)
   Genes: NZ_CP028918_1_1545898_1545125

50. (3R)-3-Hydroxypalmitoyl-[acyl-carrier protein] hydro-lyase (rxn06698_c0), EC 4.2.1.59, 4.2.1.58, 4.2.1.60, 4.2.1.61
   R-3-hydroxypalmitoyl-acyl-carrierprotein- <=> H2O + 2-Hexadecenoyl-[acyl-carrier protein]  (cytosol)
   Genes: NZ_CP028918_1_2645518_2646021

51. rxn07579 (rxn07579_c0), EC 1.3.1.9
   H+ + NADH + (2E)-Octadecenoyl-[acp] => NAD + Stearoyl-[acyl-carrier protein]  (cytosol)
   Genes: NZ_CP028918_1_1545898_1545125 or NZ_CP028918_1_2648561_2649319

52. RXN-9548 (rxn34724_c0), EC 3.1.2.14
   H2O + Stearoyl-[acyl-carrier protein] => H+ + ACP + ocdca  (cytosol)

53. 3-oxoacyl-[acyl-carrier-protein] reductase (n-C12:1) (rxn07987_c0), EC 1.1.1.100
   H+ + NADPH + 3-oxo-cis-dodec-5-enoyl-[acyl-carrier protein] <=> NADP + (R)-3-hydroxy-cis-dodec-5-enoyl-[acyl-carrier protein]  (cytosol)
   Genes: NZ_CP028918_1_2271131_2270397

54. 3-hydroxyacyl-[acyl-carrier-protein] dehydratase (n-C12:1) (rxn07976_c0), EC 4.2.1.59, 4.2.1.58, 4.2.1.60, 4.2.1.61
   (R)-3-hydroxy-cis-dodec-5-enoyl-[acyl-carrier protein] => H2O + trans-3-cis-5-dodecenoyl-[acyl-carrier protein]  (cytosol)
   Genes: NZ_CP028918_1_2645518_2646021

55. enoyl-[acyl-carrier-protein] reductase (NADH) (n-C12:1) (rxn08386_c0), EC 1.3.1.9
   H+ + NADH + trans-3-cis-5-dodecenoyl-[acyl-carrier protein] <=> NAD + cis-dodec-5-enoyl-[acyl-carrier protein]  (cytosol)
   Genes: NZ_CP028918_1_1545898_1545125 or NZ_CP028918_1_2648561_2649319

56. enoyl-[acyl-carrier-protein] reductase (NADPH) (n-C12:1) (rxn08387_c0), EC 1.3.1.39, 1.3.1.10
   H+ + NADPH + trans-3-cis-5-dodecenoyl-[acyl-carrier protein] <=> NADP + cis-dodec-5-enoyl-[acyl-carrier protein]  (cytosol)
   Genes: NZ_CP028918_1_1545898_1545125

57. 3-oxoacyl-[acyl-carrier-protein] reductase (n-C14:1) (rxn07989_c0), EC 1.1.1.100
   H+ + NADPH + 3-oxo-cis-myristol-7-eoyl-[acyl-carrier protein] <=> NADP + (R)-3-hydroxy-cis-myristol-7-eoyl-[acyl-carrier protein]  (cytosol)
   Genes: NZ_CP028918_1_2271131_2270397

58. 3-hydroxyacyl-[acyl-carrier-protein] dehydratase (n-C14:1) (rxn07977_c0), EC 4.2.1.59, 4.2.1.58, 4.2.1.60, 4.2.1.61
   (R)-3-hydroxy-cis-myristol-7-eoyl-[acyl-carrier protein] => H2O + trans-3-cis-7-myristoleoyl-[acyl-carrier protein]  (cytosol)
   Genes: NZ_CP028918_1_2645518_2646021

59. enoyl-[acyl-carrier-protein] reductase (NADH) (n-C14:1) (rxn08390_c0), EC 1.3.1.9
   H+ + NADH + trans-3-cis-7-myristoleoyl-[acyl-carrier protein] <=> NAD + Tetradecenoyl-ACP  (cytosol)
   Genes: NZ_CP028918_1_1545898_1545125 or NZ_CP028918_1_2648561_2649319

60. enoyl-[acyl-carrier-protein] reductase (NADPH) (n-C14:1) (rxn08391_c0), EC 1.3.1.39, 1.3.1.10
   H+ + NADPH + trans-3-cis-7-myristoleoyl-[acyl-carrier protein] <=> NADP + Tetradecenoyl-ACP  (cytosol)
   Genes: NZ_CP028918_1_1545898_1545125

61. 3-oxoacyl-[acyl-carrier-protein] reductase (n-C16:1) (rxn07991_c0), EC 1.1.1.100
   H+ + NADPH + 3-oxo-cis-palm-9-eoyl-[acyl-carrier protein] <=> NADP + (R)-3-hydroxy-cis-palm-9-eoyl-[acyl-carrier protein]  (cytosol)
   Genes: NZ_CP028918_1_2271131_2270397

62. 3-hydroxyacyl-[acyl-carrier-protein] dehydratase (n-C16:1) (rxn07978_c0), EC 4.2.1.59, 4.2.1.58, 4.2.1.60, 4.2.1.61
   (R)-3-hydroxy-cis-palm-9-eoyl-[acyl-carrier protein] => H2O + trans-3-cis-9-palmitoleoyl-[acyl-carrier protein]  (cytosol)
   Genes: NZ_CP028918_1_2645518_2646021

63. enoyl-[acyl-carrier-protein] reductase (NADH) (n-C16:1) (rxn08394_c0), EC 1.3.1.9
   H+ + NADH + trans-3-cis-9-palmitoleoyl-[acyl-carrier protein] <=> NAD + Hexadecenoyl-ACP  (cytosol)
   Genes: NZ_CP028918_1_1545898_1545125 or NZ_CP028918_1_2648561_2649319

64. enoyl-[acyl-carrier-protein] reductase (NADPH) (n-C16:1) (rxn08395_c0), EC 1.3.1.39, 1.3.1.10
   H+ + NADPH + trans-3-cis-9-palmitoleoyl-[acyl-carrier protein] <=> NADP + Hexadecenoyl-ACP  (cytosol)
   Genes: NZ_CP028918_1_1545898_1545125

65. 3-oxoacyl-[acyl-carrier-protein] reductase (n-C18:0) (rxn07992_c0), EC 1.1.1.100
   H+ + NADPH + 3-Oxooctadecanoyl-[acyl-carrier protein] <=> NADP + R-3-Hydroxyoctadecanoyl-acyl-carrierprotein-  (cytosol)
   Genes: NZ_CP028918_1_2271131_2270397

66. 3-hydroxyacyl-[acyl-carrier-protein] dehydratase (n-C18:0) (rxn07979_c0), EC 4.2.1.59, 4.2.1.58, 4.2.1.60, 4.2.1.61
   R-3-Hydroxyoctadecanoyl-acyl-carrierprotein- => H2O + trans-octadec-2-enoyl-[acyl-carrier protein]  (cytosol)
   Genes: NZ_CP028918_1_2645518_2646021

67. 3-oxoacyl-[acyl-carrier-protein] reductase (n-C18:1) (rxn07993_c0), EC 1.1.1.100
   H+ + NADPH + 3-oxo-cis-vacc-11-enoyl-[acyl-carrier protein] <=> NADP + (R)-3-hydroxy-cis-vacc-11-enoyl-[acyl-carrier protein]  (cytosol)
   Genes: NZ_CP028918_1_2271131_2270397

68. 3-hydroxyacyl-[acyl-carrier-protein] dehydratase (n-C18:1) (rxn07980_c0), EC 4.2.1.59, 4.2.1.58, 4.2.1.60, 4.2.1.61
   (R)-3-hydroxy-cis-vacc-11-enoyl-[acyl-carrier protein] => H2O + trans-3-cis-11-vacceoyl-[acyl-carrier protein]  (cytosol)
   Genes: NZ_CP028918_1_2645518_2646021

69. enoyl-[acyl-carrier-protein] reductase (NADH) (n-C18:1) (rxn08398_c0), EC 1.3.1.9
   H+ + NADH + trans-3-cis-11-vacceoyl-[acyl-carrier protein] <=> NAD + Octadecenoyl-ACP  (cytosol)
   Genes: NZ_CP028918_1_1545898_1545125 or NZ_CP028918_1_2648561_2649319

70. enoyl-[acyl-carrier-protein] reductase (NADPH) (n-C18:1) (rxn08399_c0), EC 1.3.1.39, 1.3.1.10
   H+ + NADPH + trans-3-cis-11-vacceoyl-[acyl-carrier protein] <=> NADP + Octadecenoyl-ACP  (cytosol)
   Genes: NZ_CP028918_1_1545898_1545125

71. fatty-acyl-ACP hydrolase (rxn09456_c0), EC 3.1.2.14
   H2O + Octadecanoyl-ACP => H+ + ACP + ocdca  (cytosol)

Genes: NZ_CP028918_1_3520090_3519260, NZ_CP028918_1_1259404_1258487, NZ_CP028918_1_2249053_2250015, NZ_CP028918_1_1545898_1545125, NZ_CP028918_1_2648561_2649319, NZ_CP028918_1_2679812_2681389, NZ_CP028918_1_485631_487130, NZ_CP028918_1_2645518_2646021, NZ_CP028918_1_2271131_2270397, NZ_CP028918_1_1658668_1657700, NZ_CP028918_1_1807571_1806372, NZ_CP028918_1_2268821_2267562, NZ_CP028918_1_2647274_2648494, NZ_CP028918_1_1860083_1857885, NZ_CP028918_1_3041601_3039541